Amino acid metabolism > biosynthesis > glutamate family > histidine
Brassica rapa, MapMan bin assignment (PLAZA 5.0)

Identifier: 4.1.1.2
Parent bin: Amino acid metabolism > biosynthesis > glutamate family
Child terms with annotated genes: Amino acid metabolism > biosynthesis > glutamate family > histidine > ribose-phosphate diphosphokinase (3); Amino acid metabolism > biosynthesis > glutamate family > histidine > ATP phosphoribosyl transferase (4); Amino acid metabolism > biosynthesis > glutamate family > histidine > bifunctional phosphoribosyl-ATP diphosphatase and phosphoribosyl-AMP cyclohydrolase (3); Amino acid metabolism > biosynthesis > glutamate family > histidine > phosphoribosyl-formimino-AICAR-phosphate isomerase (2); Amino acid metabolism > biosynthesis > glutamate family > histidine > imidazoleglycerol-phosphate synthase (2); Amino acid metabolism > biosynthesis > glutamate family > histidine > imidazoleglycerol-phosphate dehydratase (1); Amino acid metabolism > biosynthesis > glutamate family > histidine > histidinol-phosphate aminotransferase (2); Amino acid metabolism > biosynthesis > glutamate family > histidine > histidinol-phosphate phosphatase (2); Amino acid metabolism > biosynthesis > glutamate family > histidine > histidinol dehydrogenase (2)

Amino acid metabolism > biosynthesis > glutamate family > histidine > ribose-phosphate diphosphokinase (3):
BraA05t19330Z BraA03t11603Z BraA06t23956Z

Amino acid metabolism > biosynthesis > glutamate family > histidine > ATP phosphoribosyl transferase (4):
BraA06t23858Z, BraA03t15703Z, BraA09t37483Z, BraA01t02947Z

Amino acid metabolism > biosynthesis > glutamate family > histidine > bifunctional phosphoribosyl-ATP diphosphatase and phosphoribosyl-AMP cyclohydrolase (3):
BraA05t21430Z, BraA09t38984Z, BraA09t38986Z

Amino acid metabolism > biosynthesis > glutamate family > histidine > phosphoribosyl-formimino-AICAR-phosphate isomerase (2):
BraA03t11251Z, BraA05t19914Z

Amino acid metabolism > biosynthesis > glutamate family > histidine > imidazoleglycerol-phosphate synthase (2):
BraA01t01766Z BraA04t16876Z

Amino acid metabolism > biosynthesis > glutamate family > histidine > imidazoleglycerol-phosphate dehydratase (1):
- BraA01t03394Z

Amino acid metabolism > biosynthesis > glutamate family > histidine > histidinol-phosphate aminotransferase (2):
- BraA02t06800Z
- BraA07t31374Z

Amino acid metabolism > biosynthesis > glutamate family > histidine > histidinol-phosphate phosphatase (2):
- BraA01t00031Z
- BraA08t34333Z

Amino acid metabolism > biosynthesis > glutamate family > histidine > histidinol dehydrogenase (2):
BraA09t36495Z, BraA06t26000Z
